EMBL GEMs Leifsonia xyli 356 LXYL: Nucleotide Metabolism
Organism: Leifsonia xyli 356 LXYL
3 reactions and 3 genes.
The model file names no subsystems; reactions are grouped by the subsystem or pathway that their identifiers have in BiGG, VMH, KEGG or MetaCyc, so a group may be only a fragment of its pathway.

- AMP + Inorganic triphosphate <-> ADP + Diphosphate in the cytosol. Adenylate kinase (Inorganic triphosphate) (EC 2.7.4.3), encoded by WP_048682708.1.
- ATP + Ammonium + UTP -> ADP + CTP + 2 H+ + Phosphate in the cytosol. CTP synthase  NH3 (EC 6.3.4.2), encoded by WP_048678966.1.
- H+ + H2O + 5-Methylcytosine <-> Ammonium + Thymine in the cytosol. 5-Methylcytosine aminohydrolase (EC 3.5.4.1), encoded by WP_048683945.1.

Genes: WP_048682708.1, WP_048678966.1, WP_048683945.1